Organism: Methanosarcina siciliae T4/M. Proteins placed by automatic annotation (unreviewed entries).

Sub-pathway: D-glyceraldehyde 3-phosphate and glycerone phosphate from D-glucose
Step 2 of 4: glucose-6-phosphate isomerase (EC 5.3.1.9). Genes: MSSIT_0731 (A0A0E3P218)
  alpha-D-glucose 6-phosphate = beta-D-fructose 6-phosphate [RHEA:11816]

Sub-pathway: D-glyceraldehyde 3-phosphate from glycerone phosphate
Step 1 of 1: triose-phosphate isomerase (EC 5.3.1.1). Genes: tpiA (MSSIT_0040, A0A0E3P2W0)
  D-glyceraldehyde 3-phosphate = dihydroxyacetone phosphate [RHEA:18585]

Sub-pathway: pyruvate from D-glyceraldehyde 3-phosphate
Step 1 of 5: glyceraldehyde-3-phosphate dehydrogenase (phosphorylating) (EC 1.2.1.12); glyceraldehyde-3-phosphate dehydrogenase (NAD(P)(+)) (phosphorylating) (EC 1.2.1.59). Genes: gap (MSSIT_2267, A0A0E3L8R6), gap (MSSIT_3037, A0A0E3L970)
  D-glyceraldehyde 3-phosphate + phosphate + NAD(+) = (2R)-3-phospho-glyceroyl phosphate + NADH + H(+) [RHEA:10300]
  D-glyceraldehyde 3-phosphate + phosphate + NADP(+) = (2R)-3-phospho-glyceroyl phosphate + NADPH + H(+) [RHEA:10296]
Step 2 of 5: phosphoglycerate kinase (EC 2.7.2.3). Genes: pgk (MSSIT_1054, A0A0E3P2R7)
  (2R)-3-phosphoglycerate + ATP = (2R)-3-phospho-glyceroyl phosphate + ADP [RHEA:14801]
Step 3 of 5: phosphoglycerate mutase (2,3-diphosphoglycerate-dependent) (EC 5.4.2.11); phosphoglycerate mutase (2,3-diphosphoglycerate-independent) (EC 5.4.2.12). Genes: apgM (MSSIT_0101, A0A0E3P0I3), gpmA (MSSIT_2119, A0A0E3P4X2), gpmI (MSSIT_3348, A0A0E3P876)
  (2R)-2-phosphoglycerate = (2R)-3-phosphoglycerate [RHEA:15901]
Step 4 of 5: phosphopyruvate hydratase (EC 4.2.1.11). Genes: eno (MSSIT_1651, A0A0E3P476)
  (2R)-2-phosphoglycerate = phosphoenolpyruvate + H2O [RHEA:10164]
Step 5 of 5: pyruvate kinase (EC 2.7.1.40). Genes: MSSIT_3239 (A0A0E3P7Q9)
  pyruvate + ATP = phosphoenolpyruvate + ADP + H(+) [RHEA:18157]

Not placed at a step:
Member: ADP-specific phosphofructokinase (EC 2.7.1.146). Genes: pfkC (MSSIT_1027, A0A0E3L818)
  beta-D-fructose 6-phosphate + ADP = beta-D-fructose 1,6-bisphosphate + AMP + H(+) [RHEA:20105]

Pathway: glycolysis (carbohydrate degradation) in Methanosarcina siciliae T4/M.
